UDP-N-acetyl-alpha-D-glucosamine biosynthesis in Marinobacter salinexigens

Class: Nucleotide-sugar biosynthesis. Proteins placed by automatic annotation (unreviewed entries).

Sub-pathway: UDP-N-acetyl-alpha-D-glucosamine from N-acetyl-alpha-D-glucosamine 1-phosphate
Step 1 of 1: UDP-N-acetylglucosamine diphosphorylase (EC 2.7.7.23); glucosamine-1-phosphate N-acetyltransferase (EC 2.3.1.157). Genes: glmU (FWJ25_07695, A0A5B0VHH6)
  N-acetyl-alpha-D-glucosamine 1-phosphate + UTP + H(+) = UDP-N-acetyl-alpha-D-glucosamine + diphosphate [RHEA:13509]
  alpha-D-glucosamine 1-phosphate + acetyl-CoA = N-acetyl-alpha-D-glucosamine 1-phosphate + CoA + H(+) [RHEA:13725]
